MapMan bin: RNA processing > messenger ribonucleoparticle (mRNP) export > TREX/THO mRNP trafficking complex > THO subcomplex > component THOC5
Species: Sorghum bicolor
Database: MapMan bin assignment (PLAZA 5.0)
Identifier: 16.10.1.1.4
Parent bin: RNA processing > messenger ribonucleoparticle (mRNP) export > TREX/THO mRNP trafficking complex > THO subcomplex

Genes assigned to this bin (1):
- LOC8078925 (THO complex subunit 5A)
